# Bpifa2
Organism: Mus musculus (translated from human by orthology)
Evidence: text mining, prediction, high-throughput screens or automatic expansion of pathway diagrams; not curated as such by hand
Identifier: P07743
Protein name: BPI fold-containing family A member 2

Text-mined or predicted regulation:
- Transcription factors without a cited paper, each regulates transcription of Bpifa2: Ctcf, E2f1, E2f4, Foxa1, Gata3, Hnf4a, Tfap2c [PAZAR, DoRothEA confidence D]